Glutathione metabolism in Morus notabilis

Class: Sulfur metabolism. Proteins placed by automatic annotation (unreviewed entries).

Member: gamma-glutamyltransferase (EC 2.3.2.2); glutathione gamma-glutamate hydrolase (EC 3.4.19.13). Genes: L484_005491 (W9QLG8)
  an N-terminal (5-L-glutamyl)-[peptide] + an alpha-amino acid = 5-L-glutamyl amino acid + an N-terminal L-alpha-aminoacyl-[peptide] [RHEA:23904]
  glutathione + H2O = L-cysteinylglycine + L-glutamate [RHEA:28807]
  an S-substituted glutathione + H2O = an S-substituted L-cysteinylglycine + L-glutamate [RHEA:59468]
Member: gamma-glutamyltransferase (EC 2.3.2.2); glutathione gamma-glutamate hydrolase (EC 3.4.19.13). Genes: L484_020103 (W9RLQ8)
  an N-terminal (5-L-glutamyl)-[peptide] + an alpha-amino acid = 5-L-glutamyl amino acid + an N-terminal L-alpha-aminoacyl-[peptide] [RHEA:23904]
  an S-substituted glutathione + H2O = an S-substituted L-cysteinylglycine + L-glutamate [RHEA:59468]
  glutathione + H2O = L-cysteinylglycine + L-glutamate [RHEA:28807]
